Lipoprotein biosynthesis (diacylglyceryl transfer) in Leucobacter denitrificans

Class: Protein modification. Proteins placed by automatic annotation (unreviewed entries).

Member: phosphatidylglycerol--prolipoprotein diacylglyceryl transferase (EC 2.5.1.145). Genes: lgt (H9L06_02815, A0A7G9S611)
  L-cysteinyl-[prolipoprotein] + a 1,2-diacyl-sn-glycero-3-phospho-(1'-sn-glycerol) = an S-1,2-diacyl-sn-glyceryl-L-cysteinyl-[prolipoprotein] + sn-glycerol 1-phosphate + H(+) [RHEA:56712]
